Glycolysis / Gluconeogenesis in Peptoniphilus asaccharolyticus DSM 20463
Subsystem of EMBL GEMs Peptoniphilus asaccharolyticus DSM 20463, a genome-scale metabolic model of Peptoniphilus asaccharolyticus DSM 20463. It holds 13 reactions and 13 genes.
The model file names no subsystems; reactions are grouped by the subsystem or pathway that their identifiers have in BiGG, VMH, KEGG or MetaCyc, so a group may be only a fragment of its pathway.

reaction | equation | compartment | EC | gene rule | PMID
ENO: Enolase | D-Glycerate 2-phosphate <-> H2O + Phosphoenolpyruvate | cytosol | 4.2.1.11 | WP_084231582.1 | -
PYK: Pyruvate kinase | ADP + H+ + Phosphoenolpyruvate -> ATP + Pyruvate | cytosol | 2.7.1.40 | WP_084231538.1 | -
PPS: Phosphoenolpyruvate synthase | ATP + H2O + Pyruvate -> AMP + 2 H+ + Phosphoenolpyruvate + Phosphate | cytosol | 2.7.9.2 | WP_084230611.1 or WP_084231447.1 | -
GLCP: Glycogen phosphorylase | Glycogen + Phosphate -> D-Glucose 1-phosphate | cytosol | - | - | -
PGI: Glucose-6-phosphate isomerase | D-Glucose 6-phosphate <-> D-Fructose 6-phosphate | cytosol | 5.3.1.9 | WP_084231558.1 | -
PFK: Phosphofructokinase | ATP + D-Fructose 6-phosphate -> ADP + D-Fructose 1,6-bisphosphate + H+ | cytosol | 2.7.1.11 | WP_084231537.1 | -
FBA: Fructose-bisphosphate aldolase | D-Fructose 1,6-bisphosphate <-> Dihydroxyacetone phosphate + Glyceraldehyde 3-phosphate | cytosol | 4.1.2.13 | WP_084230908.1 | -
TPI: Triose-phosphate isomerase | Dihydroxyacetone phosphate <-> Glyceraldehyde 3-phosphate | cytosol | 5.3.1.1 | WP_084231579.1 or WP_084231580.1 | -
GAPD: Glyceraldehyde-3-phosphate dehydrogenase | Glyceraldehyde 3-phosphate + Nicotinamide adenine dinucleotide + Phosphate <-> 3-Phospho-D-glyceroyl phosphate + H+ + Nicotinamide adenine dinucleotide - reduced | cytosol | 1.2.1.59 | WP_084231578.1 | -
GAPDi_nadp: Glyceraldehyde-3-phosphate dehydrogenase (NAD(P)+) (phosphorylating) | 3-Phospho-D-glyceroyl phosphate + H+ + Nicotinamide adenine dinucleotide phosphate - reduced -> Glyceraldehyde 3-phosphate + Nicotinamide adenine dinucleotide phosphate + Phosphate | cytosol | 1.2.1.59 | WP_084231578.1 | -
PGK: Phosphoglycerate kinase | 3-Phospho-D-glycerate + ATP <-> 3-Phospho-D-glyceroyl phosphate + ADP | cytosol | 2.7.2.3 | WP_084231579.1 | -
FBP: Fructose-bisphosphatase | D-Fructose 1,6-bisphosphate + H2O -> D-Fructose 6-phosphate + Phosphate | cytosol | 3.1.3.11 | WP_084230402.1 | -
PGM: Phosphoglycerate mutase | D-Glycerate 2-phosphate <-> 3-Phospho-D-glycerate | cytosol | 5.4.2.12 | WP_084231428.1 or WP_084231581.1 | -